# Cell cycle organisation > DNA replication > maturation > ribonuclease H2 complex > subunit A

Organism: Glycine max
Source: MapMan bin assignment (PLAZA 5.0)

Genes assigned to this bin (2):
- Glyma.07G162800
- LOC100779875 (ribonuclease H2 subunit A)

Identifier: 13.2.4.1.1
Parent bin: Cell cycle organisation > DNA replication > maturation > ribonuclease H2 complex
